# SYCP2
Organism: Homo sapiens
Evidence: text mining, prediction, high-throughput screens or automatic expansion of pathway diagrams; not curated as such by hand
Identifier: Q9BX26
Protein name: Synaptonemal complex protein 2

Text-mined or predicted regulation:
- Transcription factors without a cited paper, each regulates transcription of SYCP2: EP300, YY1 [ENCODE-distal]; FOXA1 [ENCODE-proximal, PAZAR, DoRothEA confidence D]; GATA3, TFAP2C [PAZAR, DoRothEA confidence D]

Intercellular roles and location: intracellular